Ribosome - Pecten maximus (king scallop)
KEGG pathway pmax03010
Organism: Pecten maximus (king scallop) (Eukaryotes > Animals > other Protostomes > Mollusks)
The steps and any description are KEGG's general ones. This genome's genes are matched to them by orthology.
Class: Genetic Information Processing > Translation

## Genes
117319601: small subunit ribosomal RNA [K01979]
117319805: small subunit ribosomal RNA [K01979]
117319812: small subunit ribosomal RNA [K01979]
117321314: small subunit ribosomal RNA [K01979]
117321355: small subunit ribosomal RNA [K01979]
117321393: small subunit ribosomal RNA [K01979]
117321410: small subunit ribosomal RNA [K01979]
117319047: large subunit 5S ribosomal RNA [K01981]
117321320: large subunit ribosomal RNA [K01982]
117320032: large subunit 5.8S ribosomal RNA [K01986]
117320549: 5.8S ribosomal RNA [K01986]
117321093: 5.8S ribosomal RNA [K01986]
117321325: 5.8S ribosomal RNA [K01986]
117321391: 5.8S ribosomal RNA [K01986]
117328252: large subunit ribosomal protein L1 [K02863]
117343518: large subunit ribosomal protein L10 [K02864]
117327919: large subunit ribosomal protein L10Ae [K02865]
117325013: large subunit ribosomal protein L10e [K02866]
117323446: large subunit ribosomal protein L11 [K02867]
117316673: large subunit ribosomal protein L11e [K02868]
117336639: large subunit ribosomal protein L12e [K02870]
117326158: large subunit ribosomal protein L13 [K02871]
117328062: large subunit ribosomal protein L13Ae [K02872]
117337033: large subunit ribosomal protein L13e [K02873]
117324192: large subunit ribosomal protein L14 [K02874]
117337121: large subunit ribosomal protein L14e [K02875]
117326143: large subunit ribosomal protein L15 [K02876]
117336005: large subunit ribosomal protein L15e [K02877]
117333292: large subunit ribosomal protein L16 [K02878]
117341060: large subunit ribosomal protein L17 [K02879]
117334505: large subunit ribosomal protein L17e [K02880]
117333408: large subunit ribosomal protein L18 [K02881]
117331339: large subunit ribosomal protein L18Ae [K02882]
117325047: large subunit ribosomal protein L18e [K02883]
117327920: large subunit ribosomal protein L19 [K02884]
117316135: large subunit ribosomal protein L19e [K02885]
117330619: large subunit ribosomal protein L2 [K02886]
117321075: 39S ribosomal protein L20, mitochondrial-like [K02887]
117328172: large subunit ribosomal protein L21 [K02888]
117328900: large subunit ribosomal protein L21e [K02889]
117328827: large subunit ribosomal protein L22 [K02890]
117333509: large subunit ribosomal protein L23Ae [K02893]
117321628: large subunit ribosomal protein L23e [K02894]
117334803: large subunit ribosomal protein L24 [K02895]
117339211: large subunit ribosomal protein L26e [K02898]
117326327: large subunit ribosomal protein L27 [K02899]
117335639: large subunit ribosomal protein L27Ae [K02900]
117344312: large subunit ribosomal protein L27e [K02901]
117329302: large subunit ribosomal protein L28 [K02902]
117316836: large subunit ribosomal protein L28e [K02903]
117337511: large subunit ribosomal protein L3 [K02906]
117329272: large subunit ribosomal protein L30 [K02907]
117316188: large subunit ribosomal protein L30e [K02908]
117321654: large subunit ribosomal protein L32 [K02911]
117335506: large subunit ribosomal protein L32e [K02912]
117334712: large subunit ribosomal protein L34 [K02914]
117325014: large subunit ribosomal protein L34e [K02915]
117339849: large subunit ribosomal protein L35 [K02916]
117320902: large subunit ribosomal protein L35Ae [K02917]
117322002: large subunit ribosomal protein L35e [K02918]
117334363: large subunit ribosomal protein L36e [K02920]
117344308: large subunit ribosomal protein L37Ae [K02921]
117325956: large subunit ribosomal protein L37e [K02922]
117327386: large subunit ribosomal protein L3e [K02925]
117323932: large subunit ribosomal protein L4 [K02926]
117340877: ubiquitin-large subunit ribosomal protein L40e [K02927]
117328022: large subunit ribosomal protein L44e [K02929]
117334469: large subunit ribosomal protein L4e [K02930]
117321609: large subunit ribosomal protein L5e [K02932]
117333659: large subunit ribosomal protein L6e [K02934]
117321623: 60S ribosomal protein L7a-like isoform X1 [K02936]
117316206: large subunit ribosomal protein L7e [K02937]
117342203: large subunit ribosomal protein L8e [K02938]
117315390: large subunit ribosomal protein L9 [K02939]
117329740: large subunit ribosomal protein L9e [K02940]
117316518: large subunit ribosomal protein LP0 [K02941]
117316149: large subunit ribosomal protein LP1 [K02942]
117332777: large subunit ribosomal protein LP2 [K02943]
117335994: small subunit ribosomal protein S10e [K02947]
117334429: small subunit ribosomal protein S11 [K02948]
117336068: small subunit ribosomal protein S11e [K02949]
117322624: small subunit ribosomal protein S12 [K02950]
117325077: small subunit ribosomal protein S12e [K02951]
117336367: small subunit ribosomal protein S13e [K02953]
117316447: small subunit ribosomal protein S14 [K02954]
117325431: small subunit ribosomal protein S14e [K02955]
117328177: small subunit ribosomal protein S15 [K02956]
117334964: small subunit ribosomal protein S15Ae [K02957]
117334946: small subunit ribosomal protein S15e [K02958]
117334008: small subunit ribosomal protein S16 [K02959]
117335692: small subunit ribosomal protein S16e [K02960]
117337209: small subunit ribosomal protein S17 [K02961]
117334149: small subunit ribosomal protein S17e [K02962]
117344923: small subunit ribosomal protein S18e [K02964]
117340308: small subunit ribosomal protein S19e [K02966]
117318621: small subunit ribosomal protein S2 [K02967]
117325876: small subunit ribosomal protein S20e [K02969]
117335817: small subunit ribosomal protein S21 [K02970]
117326103: small subunit ribosomal protein S21e [K02971]
117330958: small subunit ribosomal protein S23e [K02973]
117337988: small subunit ribosomal protein S24e [K02974]
117322935: ubiquitin-40S ribosomal protein S27a [K02977]
117314963: small subunit ribosomal protein S27e [K02978]
117338490: small subunit ribosomal protein S2e [K02981]
117323707: small subunit ribosomal protein S30e [K02983]
117329804: 40S ribosomal protein S3a-like [K02984]
117329805: 40S ribosomal protein S3a [K02984]
117329953: small subunit ribosomal protein S3e [K02985]
117328260: small subunit ribosomal protein S4e [K02987]
117323069: small subunit ribosomal protein S5 [K02988]
117322014: small subunit ribosomal protein S5e [K02989]
117327327: small subunit ribosomal protein S6 [K02990]
117335033: small subunit ribosomal protein S6e [K02991]
117324966: small subunit ribosomal protein S7 [K02992]
117325530: 40S ribosomal protein S7-like [K02993]
117316390: small subunit ribosomal protein S8e [K02995]
117327151: small subunit ribosomal protein S9 [K02996]
117337203: small subunit ribosomal protein S9e [K02997]
117324315: small subunit ribosomal protein SAe [K02998]
117338593: receptor of activated protein C kinase 1 [K14753]
117330864: peptidyl-tRNA hydrolase ICT1 (large subunit ribosomal protein L58) [K15033; EC 3.1.1.29]
117322150: small subunit ribosomal protein S18b, mitochondrial [K16174]
117345146: uncharacterized protein LOC117345146 isoform X1 [K16830]
117344490: small subunit ribosomal protein S22 [K17401]
117333082: small subunit ribosomal protein S23 [K17402]
117322902: small subunit ribosomal protein S24 [K17403]
117330521: small subunit ribosomal protein S25 [K17404]
117339531: small subunit ribosomal protein S26 [K17405]
117334992: small subunit ribosomal protein S27 [K17406]
117316111: small subunit ribosomal protein S28 [K17407]
117334126: small subunit ribosomal protein S29 [K17408]
117334358: small subunit ribosomal protein S30 [K17409]
117330630: small subunit ribosomal protein S33 [K17411]
117330847: small subunit ribosomal protein S34 [K17412]
117327865: small subunit ribosomal protein S35 [K17413]
117334971: small subunit ribosomal protein S36 [K17414]
117340443: large subunit ribosomal protein L37 [K17418]
117337808: large subunit ribosomal protein L38 [K17419]
117341192: large subunit ribosomal protein L39 [K17420]
117341113: large subunit ribosomal protein L41 [K17422]
117330941: large subunit ribosomal protein L42 [K17423]
117339561: large subunit ribosomal protein L43 [K17424]
117332798: large subunit ribosomal protein L44 [K17425; EC 3.1.26.-]
117330555: large subunit ribosomal protein L46 [K17427]
117314811: large subunit ribosomal protein L47 [K17428]
117324118: large subunit ribosomal protein L48 [K17429]
117322989: large subunit ribosomal protein L49 [K17430]
117332729: large subunit ribosomal protein L50 [K17431]
117338366: large subunit ribosomal protein L52 [K17433]
117324119: large subunit ribosomal protein L54 [K17435]
117325120: large subunit ribosomal protein L55 [K17436]
117339295: pentatricopeptide repeat domain-containing protein 3 (small subunit ribosomal protein S39) [K17659]
